# EDA signalling
Organism: Danio rerio
Source: CellChatDB

Ligand -> receptor pairs (+ joins subunits):
- eda -> edar (secreted signaling; KEGG: mmu04060)

Ligand-side genes: eda
Receptor genes: edar